Riboflavin metabolism in Saprospira grandis str Lewin
Subsystem of EMBL GEMs Saprospira grandis str Lewin, a genome-scale metabolic model of Saprospira grandis str Lewin. It holds 3 reactions and 3 genes.
The model file names no subsystems; reactions are grouped by the subsystem or pathway that their identifiers have in BiGG, VMH, KEGG or MetaCyc, so a group may be only a fragment of its pathway.

1. ACP1 FMN, EC 3.1.3.2
   FMN + H2O => Phosphate + Riboflavin  (cytosol)
   Genes: WP_015693515.1

2. GTP cyclohydrolase II
   GTP + 3 H2O => Formate + 2 H+ + Diphosphate + 2 5 Diamino 6 hydroxy 4 5 phosphoribosylamino pyrimidine  (cytosol)
   Genes: WP_015691249.1

3. Diaminohydroxyphosphoribosylaminopyrimidine deaminase
   H+ + H2O + 2 5 Diamino 6 hydroxy 4 5 phosphoribosylamino pyrimidine => 5-Amino-6-(5'-phosphoribosylamino)uracil + Ammonium  (cytosol)
   Genes: WP_015693422.1